RHOU GTPase cycle

Organism: Canis familiaris
Source: Reactome R-CFA-9013420

Inferred computationally, by protein orthology, from the curated human pathway; names of forms and residue numbers follow that pathway's proteins.

PMID: 18086875, 29189096, 24607366, 17504809, 30834544, 15556869, 26555387

Parent pathway: RHO GTPase cycle

Steps, following the curated links (steps without a link are placed after those that make their inputs):

Reaction 1: RHOU auto-activates
Inputs: GTP [cytosol] + RHOU:GDP [plasma membrane]
Outputs: GDP [cytosol] + RHOU:GTP [plasma membrane]
Catalyst: RHOU:GDP [plasma membrane], guanyl-nucleotide exchange factor activity (active unit: RHOU)
Where:
  RHOU:GDP = complex of GDP, RHOU
  RHOU:GTP = complex of RHOU, GTP
PMID: 29189096, 15556869, 15350535
Followed by: step 2

Reaction 2: RHOU binds effectors at the plasma membrane
Inputs: RHOU effectors [cytosol] + RHOU:GTP [plasma membrane]
Outputs: RHOU:GTP:RHOU effectors [plasma membrane]
Where:
  RHOU effectors = any of ARHGAP30, ARHGAP31, GRB2-1, ITSN2, NCK2, PAK1 dimer, PAK4, PARD6A, PIK3R1, PTK2B, ARHGEF6, ARHGEF7, CDC42, CLTC-1, DEPDC1B, DLG5, DST, EPHA2, GIT1, GIT2, HGS, MYO6, NCK1, PAK2 dimer, PAK3 dimer, A0A8I3PE82, PIK3R2, SPTAN1, SPTBN1, SRGAP2, STAM, STAM2, TXNL1, VANGL1, WDR6, WWP2
  PAK1 dimer = complex of 2 PAK1
  PAK2 dimer = complex of 2 PAK2
  PAK3 dimer = complex of 2 PAK3
  RHOU:GTP:RHOU effectors = complex of RHOU effectors, RHOU:GTP
PMID: 31871319, 21508312, 11459829, 17504809, 32737221, 15556869, 21565175, 26598620, 15350535, 19064640

Reaction 3: Phosphorylated RHOU translocates to the endosome membrane
Inputs: p-Y254-RHOU:GDP [plasma membrane]
Outputs: p-Y254-RHOU:GDP [endosome membrane]
Where:
  p-Y254-RHOU:GDP = complex of GDP, phospho-RHOU
  phospho-RHOU: with O4'-phospho-L-tyrosine at 254
PMID: 20547754

Members (37): A0A8I3PE82, ARHGAP30, ARHGAP31, ARHGEF6, ARHGEF7, CDC42, CLTC, DEPDC1B, DLG5, DST, EPHA2, GIT1, GIT2, GRB2, HGS, ITSN2, MYO6, NCK1, NCK2, PAK1, PAK2, PAK3, PAK4, PARD6A, PIK3R1, PIK3R2, PTK2B, RHOU, SPTAN1, SPTBN1, SRGAP2, STAM, STAM2, TXNL1, VANGL1, WDR6, WWP2